Alternate Carbon Metabolism in Chitinophaga rupis DSM 21039
Subsystem of EMBL GEMs Chitinophaga rupis DSM 21039, a genome-scale metabolic model of Chitinophaga rupis DSM 21039. It holds 97 reactions and 87 genes.
The model file names no subsystems; reactions are grouped by the subsystem or pathway that their identifiers have in BiGG, VMH, KEGG or MetaCyc, so a group may be only a fragment of its pathway.

reaction | equation | compartment | EC | gene rule | PMID
5DGLCNR: 5-dehydro-D-gluconate reductase | 5-Dehydro-D-gluconate + H+ + NADPH ⇌ D-Gluconate + NADP+ | cytosol | 1.1.1.69 | WP_089906305.1 | -
GNK: Gluconokinase | ATP + D-Gluconate → 6-Phospho-D-gluconate + ADP + H+ | cytosol | 2.7.1.12 | WP_089907035.1 | -
A5PISO: Arabinose-5-phosphate isomerase | D-Ribulose 5-phosphate ⇌ D-Arabinose 5-phosphate | cytosol | 5.3.1.13 | WP_089906963.1 | -
ACM6PH: N-acetylmuramate 6-phosphate hydrolase | N-acetylmuramate 6-phosphate + H2O → N-Acetyl-D-glucosamine 6-phosphate + D-Lactate | cytosol | 4.2.1.126 | WP_089921027.1 | -
AGDC: N-acetylglucosamine-6-phosphate deacetylase | N-Acetyl-D-glucosamine 6-phosphate + H2O → Acetate + D-Glucosamine 6-phosphate | cytosol | 3.5.1.25 | WP_089907445.1 | -
G6PDA: Glucosamine-6-phosphate deaminase | D-Glucosamine 6-phosphate + H2O → D-Fructose 6-phosphate + Ammonium | cytosol | 3.5.99.6 | WP_089911787.1 or WP_089921068.1 | -
F6PP: D-fructose 6-phosphate phosphatase | D-Fructose 6-phosphate + H2O → D-Fructose + Phosphate | cytosol | - | WP_089916776.1 | -
HEX7: Hexokinase (D-fructose:ATP) | ATP + D-Fructose → ADP + D-Fructose 6-phosphate + H+ | cytosol | 2.7.1.4 | WP_089915592.1 | -
MAN6PI: Mannose-6-phosphate isomerase | D-Mannose 6-phosphate ⇌ D-Fructose 6-phosphate | cytosol | 5.3.1.8 | WP_089909599.1 or WP_089911238.1 or WP_089912866.1 or WP_089919759.1 | -
XYLI2: Xylose isomerase | D-Glucose ⇌ D-Fructose | cytosol | 5.3.1.5 | WP_089909456.1 | -
ACNML: N-Acetylneuraminate lyase | N-Acetylneuraminate → N-Acetyl-D-mannosamine + Pyruvate | cytosol | 4.1.3.3 | WP_089913286.1 | -
DDPGALA: 2-dehydro-3-deoxy-6-phosphogalactonate aldolase | 2-Dehydro-3-deoxy-D-galactonate 6-phosphate ⇌ Glyceraldehyde 3-phosphate + Pyruvate | cytosol | 4.1.2.55 | - | -
TGBPA: Tagatose-bisphosphate aldolase | D-Tagatose 1,6-biphosphate ⇌ Dihydroxyacetone phosphate + Glyceraldehyde 3-phosphate | cytosol | 4.1.2.40 | - | -
ALKP: Alkaline phosphatase | Dihydroxyacetone phosphate + H2O → Dihydroxyacetone + Phosphate | cytosol | 3.1.3.2 | WP_089906384.1 | -
G3PD2: Glycerol-3-phosphate dehydrogenase (NADP) | Glycerol 3-phosphate + NADP+ ⇌ Dihydroxyacetone phosphate + H+ + NADPH | cytosol | 1.1.1.94 | WP_089907361.1 | -
RMPA: Rhamnulose-1-phosphate aldolase | L-Rhamnulose 1-phosphate ⇌ Dihydroxyacetone phosphate + L-Lactaldehyde | cytosol | 4.1.2.19 | - | -
LCADi: Lactaldehyde dehydrogenase | H2O + L-Lactaldehyde + NAD+ → 2 H+ + L-Lactate + NADH | cytosol | 1.2.1.22 | WP_089912514.1 | -
LCARS: Lacaldehyde reductase (S-propane-1,2-diol forming) | H+ + L-Lactaldehyde + NADH ⇌ (S)-Propane-1,2-diol + NAD+ | cytosol | 1.1.1.77 | WP_089906650.1 or WP_089918481.1 | -
ALCD1: Alcohol dehydrogenase (methanol) | Methanol + NAD+ ⇌ Formaldehyde + H+ + NADH | cytosol | 1.1.1.244 | WP_089918481.1 | -
ALCD19: Alcohol dehydrogenase (glycerol) | D-Glyceraldehyde + H+ + NADH ⇌ Glycerol + NAD+ | cytosol | 1.1.1.72 | WP_089918481.1 | -
GLYK: Glycerol kinase | ATP + Glycerol → ADP + Glycerol 3-phosphate + H+ | cytosol | 2.7.1.30 | WP_089919052.1 | -
G3PT: Glycerol-3-phosphatase | Glycerol 3-phosphate + H2O → Glycerol + Phosphate | cytosol | 3.1.3.21 | WP_089916776.1 | -
ALCD4: Alcohol dehydrogenase (butanol) | NAD+ + Butanol ⇌ Butanal + H+ + NADH | cytosol | 1.1.1, 1.1.1.- | WP_089918481.1 | -
ALDD3y: Aldehyde dehydrogenase (propanal, NADP) | H2O + NADP+ + Propanal → 2 H+ + NADPH + Propionate (n-C3:0) | cytosol | - | WP_089912514.1 | -
ACCOAL: Acetate-CoA ligase (ADP-forming) | ATP + CoA + Propionate (n-C3:0) → ADP + Phosphate + Propanoyl-CoA | cytosol | 6.2.1.13 | WP_089907272.1 | -
ALLTAMH: Allantoate amidohydrolase | Allantoate + 2 H+ + 2 H2O → CO2 + 2 Ammonium + (-)-Ureidoglycolate | cytosol | 3.5.3.9 | WP_089918045.1 or WP_089920441.1 | -
ALTRH: Altronate hydrolase | D-Altronate → 2-Dehydro-3-deoxy-D-gluconate + H2O | cytosol | 4.2.1.7 | WP_089917555.1 | -
DDGLK: 2-dehydro-3-deoxygluconokinase | 2-Dehydro-3-deoxy-D-gluconate + ATP → 2-Dehydro-3-deoxy-D-gluconate 6-phosphate + ADP + H+ | cytosol | 2.7.1.45 | WP_089917565.1 | -
ARABDI: L-fucose isomerase | D Arabinose ⇌ D-Ribulose | cytosol | 5.3.1.3 | WP_089913828.1 | -
ARAI: L-arabinose isomerase | L-Arabinose ⇌ L-Ribulose | cytosol | 5.3.1.4 | WP_089919316.1 | -
RBK_L1: L-ribulokinase (L-ribulose) | ATP + L-Ribulose → ADP + H+ + L-Ribulose 5-phosphate | cytosol | 2.7.1.16 | WP_089919313.1 | -
RBP4E: L-ribulose-phosphate 4-epimerase | L-Ribulose 5-phosphate ⇌ D-Xylulose 5-phosphate | cytosol | 5.1.3.4 | WP_089919314.1 | -
CDGUNPD: 3,5-cyclic-nucleotide phosphodiesterase | H2O + Cyclic diguanosine monophosphate → H+ + 5-Phosphoguanylyl(3->5)guanosine | cytosol | - | WP_089913098.1 or WP_089915057.1 or WP_089920030.1 | -
DHEDAA: 2,4-dihydroxyhept-2-ene-1,7-dioic acid aldolase | 2,4-Dihydroxyhept-2-enedioate → Pyruvate + Succinic semialdehyde | cytosol | 4.1.2.52 | - | -
DRBK: Deoxyribokinase | ATP + Deoxyribose → 2-Deoxy-D-ribose 5-phosphate + ADP + H+ | cytosol | 2.7.1.15 | WP_089919061.1 | -
DRPA: Deoxyribose-phosphate aldolase | 2-Deoxy-D-ribose 5-phosphate → Acetaldehyde + Glyceraldehyde 3-phosphate | cytosol | 4.1.2.4 | WP_089906365.1 | -
ALDD2x: Aldehyde dehydrogenase (acetaldehyde, NAD) | Acetaldehyde + H2O + NAD+ → Acetate + 2 H+ + NADH | cytosol | 1.2.1.5 | WP_089906650.1 or WP_089912514.1 or WP_089917016.1 or WP_089920252.1 | -
ALDD2y: Aldehyde dehydrogenase (acetaldehyde, NADP) | Acetaldehyde + H2O + NADP+ → Acetate + 2 H+ + NADPH | cytosol | 1.2.1.5 | WP_089912514.1 | -
FFSD: Beta-fructofuranosidase | H2O + Sucrose 6-phosphate → D-Fructose + D-Glucose 6-phosphate | cytosol | 3.2.1.26 | WP_089907824.1 | -
PGMT: Phosphoglucomutase | D-Glucose 1-phosphate ⇌ D-Glucose 6-phosphate | cytosol | 5.4.2.5 | WP_089906675.1 or WP_089919310.1 | -
GAL1PPpp: D-galactose 1-phosphatase | Alpha-D-Galactose 1-phosphate + H2O → D-Galactose + Phosphate | periplasm | 3.1.3.94 | WP_089909593.1 | -
GALCTND: Galactonate dehydratase | D-Galactonate → 2-Dehydro-3-deoxy-D-galactonate + H2O | cytosol | 4.2.1.6 | WP_089918860.1 | -
DDGALK: 2-dehydro-3-deoxygalactonokinase | 2-Dehydro-3-deoxy-D-galactonate + ATP → 2-Dehydro-3-deoxy-D-galactonate 6-phosphate + ADP + H+ | cytosol | 2.7.1.58 | WP_089909214.1 | -
GALS3: A-galactosidase (melibiose) | H2O + Melibiose → D-Galactose + D-Glucose | cytosol | 3.2.1.22 | WP_089918312.1 or WP_089918556.1 or WP_089919085.1 | -
GALKr: Galactokinase | ATP + D-Galactose ⇌ ADP + Alpha-D-Galactose 1-phosphate + H+ | cytosol | 2.7.1.6 | WP_089918127.1 or WP_089921187.1 | -
GUI1: Glucuronate isomerase (D-glucuronate) | D-Glucuronate ⇌ D-Fructuronate | cytosol | 5.3.1.12 | WP_089915626.1 | -
MANAO: Mannonate oxidoreductase | D-Mannonate + NAD+ ⇌ D-Fructuronate + H+ + NADH | cytosol | 1.1.1.57 | - | -
GUI2: Glucuronate isomerase (D-galacturonate) | D-Galacturonate ⇌ D-Tagaturonate | cytosol | 5.3.1.12 | WP_089915626.1 | -
TAGURr: Tagaturonate reductase | D-Altronate + NAD+ ⇌ H+ + NADH + D-Tagaturonate | cytosol | 1.1.1.58 | WP_089917570.1 | -
HADPCOADH3: 3-hydroxyadipyl-CoA dehydrogenase (NAD+) | (3S)-3-Hydroxyadipyl-CoA + NAD+ ⇌ H+ + NADH + 3-Oxoadipyl-CoA | cytosol | 1.1.1.35 | WP_089906893.1 | -
HPYRI: Hydroxypyruvate isomerase | Hydroxypyruvate ⇌ 2-Hydroxy-3-oxopropanoate | cytosol | 5.3.1.22 | WP_089907020.1 | -
TRSARr: Tartronate semialdehyde reductase | 2-Hydroxy-3-oxopropanoate + H+ + NADH ⇌ (R)-Glycerate + NAD+ | cytosol | 1.1.1.60 | WP_089906405.1 | -
HPYRRx: Hydroxypyruvate reductase (NADH) | H+ + Hydroxypyruvate + NADH → (R)-Glycerate + NAD+ | cytosol | 1.1.1.81 | WP_089918439.1 or WP_089920323.1 | -
INOSR: Ketoinositol reductase | Myo-Inositol + NADP+ ⇌ H+ + NADPH + 2-Inosose | cytosol | - | WP_089907572.1 or WP_089909529.1 | -
LACZ: B-galactosidase | H2O + Lactose → D-Galactose + D-Glucose | cytosol | 3.2.1.23 | WP_089914121.1 or WP_089918883.1 or WP_089919782.1 or WP_089919784.1 or WP_089920568.1 | -
LACZpp: B-galactosidase | H2O + Lactose → D-Galactose + D-Glucose | periplasm | 3.2.1.23 | WP_089906588.1 or WP_089914121.1 | -
LYXI: Lyxose isomerase | L-Lyxose → L-Xylulose | cytosol | 5.3.1.- | - | -
XYLK2: L-xylulokinase | ATP + L-Xylulose → ADP + H+ + L-Xylulose 5-phosphate | cytosol | 2.7.1.53 | WP_089919313.1 | -
X5PL3E: L-xylulose 5-phosphate 3-epimerase | L-Xylulose 5-phosphate → L-Ribulose 5-phosphate | cytosol | 5.1.3.22 | WP_089919314.1 | -
MMM: Methylmalonyl-CoA mutase | Succinyl-CoA → (S)-Methylmalonyl-CoA | cytosol | - | WP_089907603.1 | -
MME: Methylmalonyl-CoA epimerase | (R)-Methylmalonyl-CoA ⇌ (S)-Methylmalonyl-CoA | cytosol | 5.1.99.1 | WP_089906498.1 | -
MMM2: Methylmalonyl-CoA mutase | Succinyl-CoA → (R)-Methylmalonyl-CoA | cytosol | 5.4.99.2 | WP_089907603.1 or (WP_089906509.1 and WP_089914861.1) | -
MNNH: D-mannonate hydrolyase | D-Mannonate → 2-Dehydro-3-deoxy-D-gluconate + H2O | cytosol | 4.2.1.8 | WP_089918189.1 | -
PFK_2: Phosphofructokinase | ATP + D-Tagatose 6-phosphate → ADP + H+ + D-Tagatose 1,6-biphosphate | cytosol | 2.7.1.56 | WP_089909009.1 or WP_089912981.1 | -
PGLYCP: Phosphoglycolate phosphatase | 2-Phosphoglycolate + H2O → Glycolate + Phosphate | cytosol | 3.1.3.18 | WP_089917188.1 | -
PMANM: Phosphomannomutase | D-Mannose 1-phosphate ⇌ D-Mannose 6-phosphate | cytosol | 5.4.2.8 | WP_089912027.1 or WP_089914266.1 | -
MN6PP: Mannose 6-phosphate phosphatase | H2O + D-Mannose 6-phosphate → D-Mannose + Phosphate | cytosol | - | WP_089916776.1 | -
HEX4: Hexokinase (D-mannose:ATP) | ATP + D-Mannose → ADP + H+ + D-Mannose 6-phosphate | cytosol | 2.7.1.7 | - | -
RMI: L-rhamnose isomerase | L-Rhamnose ⇌ L-Rhamnulose | cytosol | 5.3.1.14 | WP_089909484.1 | -
RMK: Rhamnulokinase | ATP + L-Rhamnulose → ADP + H+ + L-Rhamnulose 1-phosphate | cytosol | 2.7.1.5 | WP_089909487.1 | -
SUCR: Sucrose hydrolyzing enzyme | H2O + Sucrose → D-Fructose + D-Glucose | cytosol | 3.2.1.48 | WP_089906910.1 or WP_089907824.1 | -
TRE6PH: Trehalose-6-phosphate hydrolase | H2O + Alpha,alpha'-Trehalose 6-phosphate → D-Glucose 6-phosphate + D-Glucose | cytosol | 3.2.1.93 | WP_089906910.1 | -
TREHpp: Alpha,alpha-trehalase (periplasm) | H2O + Trehalose → 2 D-Glucose | periplasm | 3.2.1.28 | WP_089914416.1 | -
UDPG4E: UDPglucose 4-epimerase | UDPglucose ⇌ UDPgalactose | cytosol | 5.1.3.2 | WP_089906456.1 or WP_089907652.1 or WP_089908441.1 or WP_089913476.1 or WP_089918270.1 or WP_089919145.1 | -
VOR1b: 4-methyl-2-oxopentaoate dehydrogenase (ferredoxin) | 4-Methyl-2-oxopentanoate + CoA + Ferredoxin (oxidized form 4:2) ⇌ CO2 + H+ + Isovaleryl-CoA + Ferredoxin (reduced form 4:2) | cytosol | - | - | -
XYLI1: Xylose isomerase | D-Xylose ⇌ D-Xylulose | cytosol | 5.3.1.5 | WP_089909456.1 | -
XYLK: Xylulokinase | ATP + D-Xylulose → ADP + H+ + D-Xylulose 5-phosphate | cytosol | 2.7.1.17 | WP_089913779.1 or WP_089919313.1 | -
AMALT1: Amylomaltase (maltotriose) | Maltose + Maltotriose → D-Glucose + Maltotetraose | cytosol | 2.4.1.25 | WP_089912747.1 | -
AMALT2: Amylomaltase (maltotetraose) | Maltose + Maltotetraose → D-Glucose + Maltopentaose | cytosol | 2.4.1.25 | WP_089912747.1 | -
AMALT3: Amylomaltase (maltopentaose) | Maltose + Maltopentaose → D-Glucose + Maltohexaose | cytosol | 2.4.1.25 | WP_089912747.1 | -
AMALT4: Amylomaltase (maltohexaose) | Maltose + Maltohexaose → D-Glucose + Maltoheptaose | cytosol | 2.4.1.25 | WP_089912747.1 | -
MLTG5: Maltodextrin glucosidase (maltoheptaose) | H2O + Maltoheptaose → D-Glucose + Maltohexaose | cytosol | 3.2.1.20 | WP_089906910.1 or WP_089918556.1 | -
MLTG4: Maltodextrin glucosidase (maltohexaose) | H2O + Maltohexaose → D-Glucose + Maltopentaose | cytosol | 3.2.1.20 | WP_089906910.1 or WP_089918556.1 | -
MLTG3: Maltodextrin glucosidase (maltopentaose) | H2O + Maltopentaose → D-Glucose + Maltotetraose | cytosol | 3.2.1.74 | WP_089906910.1 or WP_089918556.1 | -
MLTG2: Maltodextrin glucosidase (maltotetraose) | H2O + Maltotetraose → D-Glucose + Maltotriose | cytosol | - | WP_089906910.1 or WP_089918556.1 | -
MLTG1: Maltodextrin glucosidase (maltotriose) | H2O + Maltotriose → D-Glucose + Maltose | cytosol | 3.2.1.20 | WP_089906910.1 or WP_089918556.1 | -
MTI: Maltose trehalose isomerase | Trehalose ⇌ Maltose | cytosol | 5.4.99.16 | WP_089906910.1 | -
MOTS1: Maltooligosyltrehalose synthase (maltotetraose) | Maltotetraose → Maltosyltrehalose | cytosol | - | WP_089912741.1 | -
MOTH1: Maltooligosyltrehalose trehalohydrolase (maltosyltrehalose) | H2O + Maltosyltrehalose → Maltose + Trehalose | cytosol | - | WP_089912744.1 | -
MOTS2: Maltooligosyltrehalose synthase (maltopentaose) | Maltopentaose → Maltotriosyltrehalose | cytosol | - | WP_089912741.1 | -
MOTH2: Maltooligosyltrehalose trehalohydrolase (maltotriosyltrehalose) | H2O + Maltotriosyltrehalose → Maltotriose + Trehalose | cytosol | - | WP_089912744.1 | -
MOTS3: Maltooligosyltrehalose synthase (maltohexaose) | Maltohexaose → Maltotetraosyltrehalose | cytosol | - | WP_089912741.1 | -
MOTH3: Maltooligosyltrehalose trehalohydrolase (maltotetraosyltrehalose) | H2O + Maltotetraosyltrehalose → Maltotetraose + Trehalose | cytosol | - | WP_089912744.1 | -
MOTS4: Maltooligosyltrehalose synthase (maltoheptaose) | Maltoheptaose → Maltopentaosyltrehalose | cytosol | - | WP_089912741.1 | -
MOTH4: Maltooligosyltrehalose trehalohydrolase (maltopentaosyltrehalose) | H2O + Maltopentaosyltrehalose → Maltopentaose + Trehalose | cytosol | - | WP_089912744.1 | -
R5PP: Ribose 5-phosphate phosphatase | H2O + Alpha-D-Ribose 5-phosphate → Phosphate + D-Ribose | cytosol | - | WP_089916776.1 | -
RBK: Ribokinase | ATP + D-Ribose → ADP + H+ + Alpha-D-Ribose 5-phosphate | cytosol | 2.7.1.15 | WP_089919061.1 | -

Genes: WP_089906305.1, WP_089906963.1, WP_089907272.1, WP_089921027.1, WP_089913286.1, WP_089907445.1, WP_089918481.1, WP_089906650.1, WP_089912514.1, WP_089917016.1, WP_089920252.1, WP_089906384.1, WP_089918045.1, WP_089920441.1, WP_089917555.1, WP_089912747.1, WP_089913828.1, WP_089919316.1, WP_089913098.1, WP_089915057.1, WP_089920030.1, WP_089909214.1, WP_089917565.1, WP_089919061.1, WP_089906365.1, WP_089916776.1, WP_089907824.1, WP_089907361.1, WP_089911787.1, WP_089921068.1, WP_089909593.1, WP_089918860.1, WP_089918127.1, WP_089921187.1, WP_089918312.1, WP_089918556.1, WP_089919085.1, WP_089919052.1, WP_089907035.1, WP_089915626.1, WP_089906893.1, WP_089915592.1, WP_089907020.1, WP_089918439.1, WP_089920323.1, WP_089907572.1, WP_089909529.1, WP_089914121.1, WP_089918883.1, WP_089919782.1, WP_089919784.1, WP_089920568.1, WP_089906588.1, WP_089909599.1, WP_089911238.1, WP_089912866.1, WP_089919759.1, WP_089906910.1, WP_089906498.1, WP_089907603.1, WP_089906509.1, WP_089914861.1, WP_089918189.1, WP_089912744.1, WP_089912741.1, WP_089909009.1, WP_089912981.1, WP_089917188.1, WP_089906675.1, WP_089919310.1, WP_089912027.1, WP_089914266.1, WP_089919313.1, WP_089919314.1, WP_089909484.1, WP_089909487.1, WP_089917570.1, WP_089914416.1, WP_089906405.1, WP_089906456.1, WP_089907652.1, WP_089908441.1, WP_089913476.1, WP_089918270.1, WP_089919145.1, WP_089909456.1, WP_089913779.1